EMBL GEMs Desulfurobacterium thermolithotrophum DSM 11699: Inorganic Ion Transport and Metabolism
Organism: Desulfurobacterium thermolithotrophum DSM 11699
16 reactions and 11 genes.
The model file names no subsystems; reactions are grouped by the subsystem or pathway that their identifiers have in BiGG, VMH, KEGG or MetaCyc, so a group may be only a fragment of its pathway.

reaction | equation | compartment | EC | gene rule | PMID
Calcium / sodium antiporter (1:1) | Calcium [cytosol] + Sodium [periplasm] <=> Sodium [cytosol] + Calcium [periplasm] | several | - | - | -
Chloride transport out via proton antiport (2:1) (periplasm) | H+ [cytosol] + 2 Chloride [periplasm] => 2 Chloride [cytosol] + H+ [periplasm] | several | - | - | -
Cobalt II transport via ABC system periplasm I | ATP [cytosol] + H2O [cytosol] + Co2+ [periplasm] => ADP [cytosol] + Co2+ [cytosol] + H+ [cytosol] + Phosphate [cytosol] | several | - | WP_013638641.1 and WP_013638643.1 and WP_013638644.1 | -
Copper transport in via permease (no H+) | Cu2+ [periplasm] => Cu2+ [cytosol] | several | - | - | -
Fe-enterobactin transport via ABC system (periplasm) | ATP [cytosol] + H2O [cytosol] + Fe-enterobactin [periplasm] => ADP [cytosol] + Fe-enterobactin [cytosol] + H+ [cytosol] + Phosphate [cytosol] | several | 3.6.3.34 | - | -
Fe-enterobactin reduction (Fe(III)-unloading) | FADH2 + 2 Fe-enterobactin => 2 Enterochelin + FAD + 2 Fe2+ + 2 H+ | cytosol | - | - | -
Enterochelin transport (secretion periplasm) | Enterochelin [periplasm] + H+ [periplasm] => H+ [cytosol] + Enterochelin [extracellular space] | several | - | WP_013638573.1 | -
Potassium transport in via proton symport (periplasm) | H+ [periplasm] + Potassium [periplasm] => H+ [cytosol] + Potassium [cytosol] | several | - | WP_013638886.1 or (WP_013638885.1 and WP_013638886.1) | -
Ammonia reversible transport (periplasm) | Ammonium [periplasm] <=> Ammonium [cytosol] | several | - | WP_013637649.1 (can also be spontaneous) | -
Nickel transport via ABC system (uptake, periplasm) | ATP [cytosol] + H2O [cytosol] + Nickel [periplasm] => ADP [cytosol] + H+ [cytosol] + Nickel [cytosol] + Phosphate [cytosol] | several | 3.6.3.24 | WP_013638641.1 and WP_013638643.1 and WP_013638644.1 | -
Nitrite transport in via proton symport, reversible (periplasm) | H+ [periplasm] + Nitrite [periplasm] <=> H+ [cytosol] + Nitrite [cytosol] | several | - | - | -
Phosphate transport via ABC system (uptake, periplasm) | ATP [cytosol] + H2O [cytosol] + Phosphate [periplasm] => ADP [cytosol] + H+ [cytosol] + 2 Phosphate [cytosol] | several | 3.6.3.27 | (WP_013638572.1 and WP_013638732.1 and WP_013638733.1 and WP_013638734.1) or (WP_013638573.1 and WP_013638732.1 and WP_013638733.1 and WP_013638734.1) | -
Salmochelin S4 Fe III transport via ABC system periplasm | ATP [cytosol] + H2O [cytosol] + Salmochelin-S4-Fe-III [periplasm] => ADP [cytosol] + H+ [cytosol] + Phosphate [cytosol] + Salmochelin-S4-Fe-III [cytosol] | several | - | - | -
Salmochelin S4 Fe III reduction Fe III unloading | FADH2 + 2 Salmochelin-S4-Fe-III => FAD + 2 Fe2+ + 2 H+ + 2 Salmochelin-S4 | cytosol | - | - | -
Salmochelin S4 transport secretion periplasm | H+ [periplasm] + Salmochelin-S4 [periplasm] => H+ [cytosol] + Salmochelin-S4 [extracellular space] | several | - | - | -
Sulfate transport in via proton symport (periplasm to cytoplasm) | H+ [periplasm] + Sulfate [periplasm] => H+ [cytosol] + Sulfate [cytosol] | several | - | - | -